Organism: Cenchrus purpureus
Source: MapMan bin assignment (PLAZA 5.0)

Genes assigned to this bin (18):
GWHGAORA002016, GWHGAORA008540, GWHGAORA012731, GWHGAORA019330, GWHGAORA023016, GWHGAORA023998, GWHGAORA024407, GWHGAORA024408, GWHGAORA024409, GWHGAORA034117, GWHGAORA036110, GWHGAORA040811, GWHGAORA051295, GWHGAORA059407, GWHGAORA059783, GWHGAORA059784, GWHGAORA059785, GWHGAORA061659

MapMan bin: Chromatin organisation > post-translational histone modification > histone lysine methylation > class-II histone methyltransferase (ASH)
Identifier: 12.3.3.3
Parent bin: Chromatin organisation > post-translational histone modification > histone lysine methylation
